# ABC transporters - Corynebacterium aquilae
KEGG pathway caqu02010
Organism: Corynebacterium aquilae (Prokaryotes > Bacteria > Actinomycetota > Corynebacterium)
Genes are placed on KEGG's reference pathway by orthology. The organism may not use every step.
Class: Environmental Information Processing > Membrane transport

## Interactions and regulation (reference wiring, genes placed by orthology)
* Key: -> activation, -| inhibition, => induced expression, =| repressed expression, --- binding, -+- dissociation, ..> indirect effect, -/- lost interaction, ... state change.
* Orthophosphate is linked to the complex of pstB + CAQU_10365 [pstA] + CAQU_10370 [pstC] + CAQU_10375 [pstS] (relation type not given)
* Nitrate/Nitrite/Cyanate is linked to the complex of CAQU_08015 [nrtB] + CAQU_08010 [nrtA] (relation type not given)
* Lipopolysaccharide is linked to the complex of CAQU_00450 [wzt] + CAQU_00455 [wzm] (relation type not given)
* Teichoic acid is linked to CAQU_12115 [tagG] (relation type not given)
* Hemine is linked to the complex of CAQU_07730 [hrtA] + CAQU_07725 [hrtB] (relation type not given)
* L-Glutamate is linked to the complex of CAQU_07450 [gluA] + CAQU_07465 [gluD] + CAQU_07460 [gluC] + CAQU_07455 [gluB] (relation type not given)
* Maltose/Maltodextrin is linked to CAQU_02810 [msmX] (relation type not given)
* Betaine/Choline/L-Proline is linked to the complex of CAQU_11545 [opuA] + CAQU_11535 [opuBD]/CAQU_11540 [opuBD] + CAQU_11530 [opuC] (relation type not given)
* Galactose oligosaccharide/Cyclomaltodextrin/Maltodextrin is linked to CAQU_02810 [msmX] (relation type not given)
* Melibiose/Raffinose/Isomaltotriose is linked to CAQU_02810 [msmX] (relation type not given)
* Mannitol/D-Sorbitol is linked to CAQU_02810 [msmX] (relation type not given)
* D-Methionine is linked to the complex of CAQU_02395 [metN] + CAQU_02390 [metI] + CAQU_02400 [metQ] (relation type not given)
* Sucrose/Maltose/alpha,alpha-Trehalose is linked to CAQU_02810 [msmX] (relation type not given)
* Oligopeptide is linked to the complex of CAQU_04690 [oppF] + CAQU_04685 [oppC] + CAQU_04680 [oppB] + CAQU_04675 [oppA] (relation type not given)
* alpha,alpha-Trehalose/Maltose is linked to the complex of CAQU_02795 [thuG] + CAQU_02805 [thuE] (relation type not given)
* Glutathione is linked to the complex of CAQU_07905 [gsiA] + CAQU_07900 [gsiD] + CAQU_07895 [gsiC] + CAQU_07910 [gsiB]/CAQU_07915 [gsiB] (relation type not given)
* Cellobiose is linked to CAQU_02810 [msmX] (relation type not given)
* alpha-1,5-L-Arabinobiose/alpha-1,5-L-Arabinotriose/alpha-1,5-L-Arabinotetraose is linked to CAQU_02810 [msmX] (relation type not given)
* Chitobiose is linked to CAQU_02810 [msmX] (relation type not given)
* Coelichelin/Fe-enterobactin is linked to the complex of CAQU_09735 [fagD]/CAQU_11855 [fagD] + CAQU_09715 [fepD] + fecE + CAQU_09710 [fepG]/CAQU_11865 [fepG] (relation type not given)
* D-Glucose/D-Mannose is linked to CAQU_02810 [msmX] (relation type not given)
* AI-2/D-Ribose/D-Xylose is linked to the complex of CAQU_04070 [rbsA] + CAQU_04075 [rbsC] + CAQU_04080 [rbsB] (relation type not given)
* Cobalt ion is linked to the complex of CAQU_10285 [cbiQ] + CAQU_10295 [cbiM] + CAQU_10280 [cbiO] + CAQU_10290 [cbiN] (relation type not given)
* Nickel is linked to the complex of CAQU_10285 [cbiQ] + CAQU_10295 [cbiM] + CAQU_10280 [cbiO] (relation type not given)
* Biotin is linked to the complex of CAQU_07495 [bioN] + CAQU_07490 [bioM] + CAQU_07485 [bioY] (relation type not given)
* Biotin is linked to the complex of CAQU_04635 [ecfT] + CAQU_07485 [bioY] (relation type not given)

## Genes
* CAQU_08010: hypothetical protein [K15576]
* CAQU_08015: nitrate ABC transporter permease [K15577]
* CAQU_11530: hypothetical protein [K05845]
* CAQU_11535: ABC transporter permease [K05846]
* CAQU_11540: ABC transporter permease [K05846]
* CAQU_11545: ABC transporter ATP-binding protein [K05847; EC 7.6.2.9]
* CAQU_02810: sugar ABC transporter ATP-binding protein [K10112; EC 7.5.2.-]
* CAQU_02805: ABC transporter substrate-binding protein [K10236]
* CAQU_02795: sugar ABC transporter permease [K10238]
* CAQU_04080: ABC transporter substrate-binding protein [K10439]
* CAQU_04075: sugar ABC transporter permease [K10440]
* CAQU_04070: sugar ABC transporter ATPase [K10441; EC 7.5.2.7]
* CAQU_04095: hypothetical protein [K06726; EC 5.4.99.62]
* CAQU_10375: phosphate-binding protein [K02040]
* CAQU_10370: phosphate ABC transporter permease [K02037]
* CAQU_10365: phosphate ABC transporter permease [K02038]
* pstB (CAQU_10360): phosphate ABC transporter ATP-binding protein [K02036; EC 7.3.2.1]
* CAQU_07455: glutamate-binding protein [K10005]
* CAQU_07460: glutamate ABC transporter permease [K10006]
* CAQU_07465: glutamate ABC transporter permease [K10007]
* CAQU_07450: glutamate ABC transporter ATP-binding protein [K10008; EC 7.4.2.1]
* CAQU_02400: methionine ABC transporter substrate-binding protein [K02073]
* CAQU_02390: methionine ABC transporter ATP-binding protein [K02072]
* CAQU_02395: methionine ABC transporter ATP-binding protein [K02071]
* CAQU_04675: ABC transporter substrate-binding protein [K15580]
* CAQU_04680: ABC transporter permease [K15581]
* CAQU_04685: peptide ABC transporter permease [K15582]
* CAQU_04690: ABC transporter ATP-binding protein [K10823, K15583]
* CAQU_07910: ABC transporter substrate-binding protein [K13889]
* CAQU_07915: ABC transporter substrate-binding protein [K13889]
* CAQU_07895: ABC transporter permease [K13890]
* CAQU_07900: peptide ABC transporter permease [K13891]
* CAQU_07905: peptide ABC transporter ATP-binding protein [K13892]
* CAQU_09735: iron siderophore ABC transporter substrate-binding protein [K25286]
* CAQU_11855: hypothetical protein [K25286]
* CAQU_09715: iron ABC transporter permease [K23186]
* CAQU_09710: hypothetical protein [K23187]
* CAQU_11865: hypothetical protein [K23187]
* fecE (CAQU_09705): iron-dicitrate transporter ATP-binding subunit [K23188; EC 7.2.2.17, 7.2.2.-]
* CAQU_10290: cobalt transport protein CbiN [K02009]
* CAQU_10295: cobalt transporter [K02007]
* CAQU_10285: hypothetical protein [K02008]
* CAQU_10280: cobalt ABC transporter [K02006]
* CAQU_07485: hypothetical protein [K03523]
* CAQU_07495: hypothetical protein [K16783]
* CAQU_07490: cobalt ABC transporter ATP-binding protein [K16784; EC 7.6.2.-]
* CAQU_04635: ABC transporter [K16785]
* CAQU_00455: sugar ABC transporter permease [K09690]
* CAQU_00450: ABC transporter ATP-binding protein [K09691; EC 7.5.2.14]
* CAQU_12115: hypothetical protein [K09692]
* CAQU_07725: hypothetical protein [K09813]
* CAQU_07730: ABC transporter ATP-binding protein [K09814; EC 7.6.2.-]
* CAQU_03400: cell division protein FtsX [K09811]
* CAQU_03395: ABC transporter [K09812]
